Organism: Durio zibethinus
Source: MapMan bin assignment (PLAZA 5.0)

Handover factor (1):
Duzib213G0461

Stromal sorting factor (2):
Duzib150G0841, Duzib168G0532

SRP43-SRP54 transit complex (3):
Duzib052G0247 Duzib093G0955 Duzib128G1904

Receptor (1):
Duzib138G1914

Insertase (3):
Duzib150G0668, Duzib170G0024, Duzib251G0255

MapMan bin: Protein translocation > chloroplast > thylakoid membrane SRP insertion system
Identifier: 23.1.7
Parent bin: Protein translocation > chloroplast
Child terms with annotated genes: Protein translocation > chloroplast > thylakoid membrane SRP insertion system > TIC-to-SRP handover factor (LTD) (1); Protein translocation > chloroplast > thylakoid membrane SRP insertion system > stromal sorting factor (STIC2) (2); Protein translocation > chloroplast > thylakoid membrane SRP insertion system > SRP43-SRP54 transit complex (3); Protein translocation > chloroplast > thylakoid membrane SRP insertion system > SRP receptor protein (cpFtsY) (1); Protein translocation > chloroplast > thylakoid membrane SRP insertion system > membrane insertase (ALB3/ALB4) (3)
